Murein Recycling in Malonomonas rubra DSM 5091
Subsystem of EMBL GEMs Malonomonas rubra DSM 5091, a genome-scale metabolic model of Malonomonas rubra DSM 5091. It holds 28 reactions and 17 genes.
The model file names no subsystems; reactions are grouped by the subsystem or pathway that their identifiers have in BiGG, VMH, KEGG or MetaCyc, so a group may be only a fragment of its pathway.

- H2O + Three disacharide linked murein units (tetrapeptide crosslinked tetrapeptide (A2pm->D-ala) & tetrapeptide corsslinked tetrapeptide (A2pm->D-ala)) (middle of chain) -> Three disacharide linked murein units (tetrapeptide crosslinked tetrapeptide (A2pm->D-ala), one uncrosslinked tetrapaptide) (middle of chain) in the periplasm. Murein D,D-endopeptidase (murein4px4px4p) (periplasm), no gene assigned.
- Three disacharide linked murein units (tetrapeptide crosslinked tetrapeptide (A2pm->D-ala), one uncrosslinked tetrapaptide) (middle of chain) -> N-Acetyl-D-glucosamine(anhydrous)N-Acetylmuramyl-tetrapeptide + Two disacharide linked murein units, tetrapeptide corsslinked tetrapeptide (A2pm->D-ala) (middle of chain) in the periplasm. Murein lytic transglycosylase (murein4px4p4p) (periplasm), encoded by WP_072905325.1 or WP_072905356.1 or WP_072908362.1 or WP_072908628.1 or WP_072909303.1.
- N-Acetyl-D-glucosamine(anhydrous)N-Acetylmuramyl-tetrapeptide + H2O -> L-alanine-D-glutamate-meso-2,6-diaminoheptanedioate-D-alanine + N-Acetyl-D-glucosamine(anhydrous)N-Acetylmuramic acid in the periplasm. N-Acetyl-D-glucosamine(anhydrous)N-Acetylmuramyl-tetrapeptide amidase (periplasm), encoded by WP_072905669.1 or WP_072909287.1.
- L-alanine-D-glutamate-meso-2,6-diaminoheptanedioate-D-alanine + H2O -> L-alanine-D-glutamate-meso-2,6-diaminoheptanedioate + D-Alanine in the periplasm. Tetrapeptide L,D-carboxypeptidase (periplasm), no gene assigned.
- N-Acetyl-D-glucosamine(anhydrous)N-Acetylmuramyl-tetrapeptide [periplasm] + H+ [periplasm] -> N-Acetyl-D-glucosamine(anhydrous)N-Acetylmuramyl-tetrapeptide [cytosol] + H+ [cytosol]. GlcNAc-anhMurNAc tetrapeptide transport in via proton symport (periplasm), no gene assigned.
- N-Acetyl-D-glucosamine(anhydrous)N-Acetylmuramyl-tetrapeptide + H2O -> L-alanine-D-glutamate-meso-2,6-diaminoheptanedioate-D-alanine + N-Acetyl-D-glucosamine(anhydrous)N-Acetylmuramic acid in the cytosol. N-Acetyl-D-glucosamine(anhydrous)N-Acetylmuramyl-tetrapeptide amidase, encoded by WP_072909287.1.
- L-alanine-D-glutamate-meso-2,6-diaminoheptanedioate-D-alanine + H2O -> L-alanine-D-glutamate-meso-2,6-diaminoheptanedioate + D-Alanine in the cytosol. Tetrapeptide L,D-carboxypeptidase, no gene assigned.
- L-alanine-D-glutamate-meso-2,6-diaminoheptanedioate + H2O -> Meso-2,6-Diaminoheptanedioate + L-alanine-D-glutamate in the cytosol. L-alanyl-gamma-D-glutamyl-meso-diaminopimelate hydrolase, no gene assigned.
- L-alanine-D-glutamate <-> L-alanine-L-glutamate in the cytosol. L-alanyl-gamma-glutamate epimerase (EC 5.1.1.20), no gene assigned.
- L-alanine-L-glutamate + H2O -> L-Alanine + L-Glutamate in the cytosol. L-alanyl-gamma-L-glutamate peptidase (EC 3.4.13.18), encoded by WP_072904860.1.
- L-alanine-D-glutamate-meso-2,6-diaminoheptanedioate + ATP + UDP-N-acetylmuramate -> ADP + H+ + Phosphate + UDP-N-acetylmuramoyl-L-alanyl-D-gamma-glutamyl-meso-2,6-diaminopimelate in the cytosol. UDP-N-acetylmuramate:L-alanyl-gamma-D-glutamyl-meso-diaminopimelate ligase, no gene assigned.
- N-Acetyl-D-glucosamine(anhydrous)N-Acetylmuramic acid + H2O -> N-Acetyl-D-glucosamine + 1,6-anhydrous-N-Acetylmuramate in the cytosol. N-Acetyl-D-glucosamine(anhydrous)N-Acetylmuramyl beta -1,4-N-acetylglucosaminidase, encoded by WP_072908933.1 or WP_072908935.1.
- N-Acetyl-D-glucosamine + ATP -> N-Acetyl-D-glucosamine 6-phosphate + ADP + H+ in the cytosol. N-acetylglucosamine kinase (EC 2.7.1.59), no gene assigned.
- 1,6-anhydrous-N-Acetylmuramate + ATP + H2O -> N-acetylmuramate 6-phosphate + ADP + H+ in the cytosol. 1,6-anhydrous-N-Acetylmuramate kinase, no gene assigned.
- N-Acetyl-D-glucosamine(anhydrous)N-Acetylmuramyl-tetrapeptide + H2O -> D-Alanine + N-Acetyl-D-glucosamine(anhydrous)N-Acetylmuramyl-tripeptide in the cytosol. N-Acetyl-D-glucosamine(anhydrous)N-Acetylmuramyl-tetrapeptide L,D-carboxypeptidase, no gene assigned.
- N-Acetyl-D-glucosamine(anhydrous)N-Acetylmuramyl-tripeptide + H2O -> L-alanine-D-glutamate-meso-2,6-diaminoheptanedioate + N-Acetyl-D-glucosamine(anhydrous)N-Acetylmuramic acid in the cytosol. N-Acetyl-D-glucosamine(anhydrous)N-Acetylmuramyl-tripeptide amidase, encoded by WP_072909287.1.
- N-Acetyl-D-glucosamine(anhydrous)N-Acetylmuramyl-tripeptide + H2O -> N-Acetyl-D-glucosamine + 1,6-anhydrous-N-Acetylmuramyl-tripeptide in the cytosol. N-Acetyl-D-glucosamine(anhydrous)N-Acetylmuramyl-tripeptide beta -1,4-N-acetylglucosaminidase, encoded by WP_072908933.1 or WP_072908935.1.
- 1,6-anhydrous-N-Acetylmuramyl-tripeptide + H2O -> L-alanine-D-glutamate-meso-2,6-diaminoheptanedioate + 1,6-anhydrous-N-Acetylmuramate in the cytosol. Anhydrous-N-Acetylmuramyl-tripeptide amidase, encoded by WP_072909287.1.
- N-Acetyl-D-glucosamine(anhydrous)N-Acetylmuramyl-tetrapeptide + H2O -> N-Acetyl-D-glucosamine + 1,6-anhydrous-N-Acetylmuramyl-tetrapeptide in the cytosol. N-Acetyl-D-glucosamine(anhydrous)N-Acetylmuramyl-tetrapeptide beta -1,4-N-acetylglucosaminidase, encoded by WP_072908933.1 or WP_072908935.1.
- 1,6-anhydrous-N-Acetylmuramyl-tetrapeptide + H2O -> L-alanine-D-glutamate-meso-2,6-diaminoheptanedioate-D-alanine + 1,6-anhydrous-N-Acetylmuramate in the cytosol. Anhydrous-N-Acetylmuramyl-tetrapeptide amidase, encoded by WP_072909287.1.
- H2O + Two disacharide linked murein units, tetrapeptide corsslinked tetrapeptide (A2pm->D-ala) (middle of chain) -> Two linked disacharide tetrapeptide murein units (uncrosslinked, middle of chain) in the periplasm. Murein D,D-endopeptidase (murein4px4p) (periplasm), no gene assigned.
- Two linked disacharide tetrapeptide murein units (uncrosslinked, middle of chain) -> 2 N-Acetyl-D-glucosamine(anhydrous)N-Acetylmuramyl-tetrapeptide in the periplasm. Murein lytic transglycosylase (murein4p4p) (periplasm), encoded by WP_072905325.1 or WP_072905356.1 or WP_072908362.1 or WP_072908628.1 or WP_072909303.1.
- H2O + Two disacharide linked murein units, tripeptide crosslinked tripeptide (A2pm->A2pm) (middle of chain) -> Two linked disacharide tripeptide murein units (uncrosslinked, middle of chain) in the periplasm. Murein L,D-endopeptidase (murein3px3p) (periplasm), encoded by WP_072904802.1 or WP_072904888.1 or WP_072904889.1 or WP_072905015.1 or WP_072905130.1 or WP_072909299.1 or WP_072910085.1.
- Two linked disacharide tripeptide murein units (uncrosslinked, middle of chain) -> 2 N-Acetyl-D-glucosamine(anhydrous)N-Acetylmuramyl-tripeptide in the periplasm. Murein lytic transglycosylase (murein3p3p) (periplasm), encoded by WP_072905325.1 or WP_072905356.1 or WP_072908362.1 or WP_072908628.1 or WP_072909303.1.
- N-Acetyl-D-glucosamine(anhydrous)N-Acetylmuramyl-tripeptide + H2O -> L-alanine-D-glutamate-meso-2,6-diaminoheptanedioate + N-Acetyl-D-glucosamine(anhydrous)N-Acetylmuramic acid in the periplasm. N-Acetyl-D-glucosamine(anhydrous)N-Acetylmuramyl-tripeptide amidase (periplasm), encoded by WP_072905669.1 or WP_072909287.1.
- N-Acetyl-D-glucosamine(anhydrous)N-Acetylmuramyl-tripeptide [periplasm] + H+ [periplasm] -> N-Acetyl-D-glucosamine(anhydrous)N-Acetylmuramyl-tripeptide [cytosol] + H+ [cytosol]. GlcNAc-anhMurNAc tripeptide transport in via proton symport (periplasm), no gene assigned.
- H2O + Two disacharide linked murein units, pentapeptide corsslinked tripeptide (A2pm->A2pm) (middle of chain) -> Two linked disacharide pentapeptide and tripeptide murein units (uncrosslinked, middle of chain) in the periplasm. Murein L,D-endopeptidase (murein5px3p) (periplasm), encoded by WP_072904802.1 or WP_072904888.1 or WP_072904889.1 or WP_072905015.1 or WP_072905130.1 or WP_072909299.1 or WP_072910085.1.
- Two linked disacharide tetrapeptide and tripeptide murein units (uncrosslinked, middle of chain) -> N-Acetyl-D-glucosamine(anhydrous)N-Acetylmuramyl-tripeptide + N-Acetyl-D-glucosamine(anhydrous)N-Acetylmuramyl-tetrapeptide in the periplasm. Murein lytic transglycosylase (murein4p3p) (periplasm), encoded by WP_072905325.1 or WP_072905356.1 or WP_072908362.1 or WP_072908628.1 or WP_072909303.1.

Genes: WP_072909287.1, WP_072905669.1, WP_072908933.1, WP_072908935.1, WP_072904860.1, WP_072904802.1, WP_072904888.1, WP_072904889.1, WP_072905015.1, WP_072905130.1, WP_072909299.1, WP_072910085.1, WP_072905325.1, WP_072905356.1, WP_072908362.1, WP_072908628.1, WP_072909303.1